One subsystem of AGORA2 Neofamilia massiliensis DSM 100639, a genome-scale metabolic model of Neofamilia massiliensis DSM 100639, version 2.01: 7 reactions and 8 genes.
Reactions are grouped by the subsystem they have in other AGORA2 strains.

1. S-adenosylhomocysteine nucleosidase reversible, EC 3.2.2.9
   S-Adenosyl-L-homocysteine + H2O ⇌ Adenine + S-Ribosyl-L-homocysteine  (cytoplasm)
   Genes: BN2667_RS08360

2. Cysteine Transaminase, EC 2.6.1.1, 2.6.1.3
   2-Oxoglutarate + L-cysteine ⇌ L-glutamate + 3-mercaptopyruvate  (cytoplasm)
   Genes: BN2667_RS06375

3. L-methionine-S-oxide reductase, reversible, EC 1.8.4.13, 1.8.4.14
   L-Methionine Sulfoxide + Reduced thioredoxin ⇌ H2O + L-methionine + Oxidized thioredoxin  (cytoplasm)
   Genes: BN2667_RS00565 or BN2667_RS08700

4. methionine adenosyltransferase, reversible
   ATP + H2O + L-methionine ⇌ S-Adenosyl-L-methionine + phosphate + Diphosphate  (cytoplasm)
   Genes: BN2667_RS02880

5. L-methionine-R-sulfoxide reductase, EC 1.8.4.14
   L-methionine-R-sulfoxide + Reduced thioredoxin → H2O + L-methionine + Oxidized thioredoxin  (cytoplasm)
   Genes: BN2667_RS08700

6. RE3009C
   Phosphoadenosine phosphosulfate + Reduced thioredoxin → 2 H+ + adenosine 3,5-bismonophosphate(4-) + Sulfite + Oxidized thioredoxin  (cytoplasm)
   Genes: BN2667_RS05700

7. L-Serine Ammonia-Lyase Ec:4.3.1.17
   L-serine → Ammonium + Pyruvate  (cytoplasm)
   Genes: BN2667_RS06400 and BN2667_RS06395

Genes: BN2667_RS08360, BN2667_RS06375, BN2667_RS02880, BN2667_RS00565, BN2667_RS08700, BN2667_RS05700, BN2667_RS06400, BN2667_RS06395

Subsystem: Methionine and cysteine metabolism